# Mitophagy - animal - Drosophila hydei
KEGG pathway dhe04137
Organism: Drosophila hydei (Eukaryotes > Animals > Insects > Diptera)
Projected from a reference pathway through KEGG orthologs, so not all of it need apply to this organism.
Class: Cellular Processes > Transport and catabolism

[Interactions and regulation (reference wiring, genes placed by orthology)]
- Smurf activates the complex of RpL40/RpS27A/111596862 [UBB_C] + Marf group (Marf, Miro, Tom70, 111593898 [FKBP8]) by ubiquitination.
- 111594993 [MARCH5]/111598233 [MARCH5]/111601981 [MARCH5] activates the complex of RpL40/RpS27A/111596862 [UBB_C] + Marf group by ubiquitination.
- The complex of Pink1 + Tom40/111592527 [TOM40] + Tom70 + 111594047 [TOM20]/111598850 [TOM20] + Tom7 activates sinah/sina, ari-1 and Atg6.
- The complex of Pink1 + Tom40/111592527 [TOM40] + Tom70 + 111594047 [TOM20]/111598850 [TOM20] + Tom7 activates park by phosphorylation.
- ari-1 activates the complex of RpL40/RpS27A/111596862 [UBB_C] + Marf group by ubiquitination.
- sinah/sina activates the complex of RpL40/RpS27A/111596862 [UBB_C] + Marf group by ubiquitination.
- park activates the complex of RpL40/RpS27A/111596862 [UBB_C] + Marf group by ubiquitination.
- park inhibits Marf.
- Marf binds Opa1.
- HUWE1 activates the complex of RpL40/RpS27A/111596862 [UBB_C] + Marf group by ubiquitination.
- Mul1 activates the complex of RpL40/RpS27A/111596862 [UBB_C] + Marf group by ubiquitination.
- Usp8 activates park.
- Usp30 inhibits Marf group.
- CkIIalpha group (CkIIalpha, CkIIbeta2, CkIIbeta, 111593821 [CSNK2B], 111595482 [CSNK2B]) inhibits 111594403 [FUNDC1]/111602325 [FUNDC1] by phosphorylation.
- 111594403 [FUNDC1]/111602325 [FUNDC1] binds Atg8a/111598502 [GABARAP].
- Src64B inhibits 111594403 [FUNDC1]/111602325 [FUNDC1] by phosphorylation.
- Pgam5-2/Pgam5 inhibits 111594403 [FUNDC1]/111602325 [FUNDC1] by dephosphorylation.
- BNIP3 binds Atg8a/111598502 [GABARAP].
- PEK activates eIF2alpha by phosphorylation.
- eIF2alpha activates crc.
- crc induces expression of park.
- Ras85D/Ras64B indirectly activates sima.
- sima induces expression of BNIP3.
- bsk activates 111593729 [JUN]/115483446 [JUN] by phosphorylation.
- 111593898 [FKBP8] binds Atg8a/111598502 [GABARAP].
- Mul1 binds Atg8a/111598502 [GABARAP].
- 111602552 [SAM50] binds Atg8a/111598502 [GABARAP].
- Phb2 binds Atg8a/111598502 [GABARAP].
- 111598162 [MTX]/111603446 [MTX]/111604452 [MTX] binds Atg8a/111598502 [GABARAP].
- Rabex-5 activates 111595544 [RAB5B].
- The complex of Mon1 + Ccz1 activates 111602701 [RAB7A]/111602702 [RAB7A].
- Fis1 activates Tbc1d15-17.
- Tbc1d15-17 activates 111602701 [RAB7A]/111602702 [RAB7A].

[Genes]
- Pink1 (111597360): probable serine/threonine-protein kinase DDB_G0267686 [K05688; EC 2.7.11.1]
- Tom7 (111597690): mitochondrial import receptor subunit TOM7 homolog [K17771]
- 111592527: mitochondrial import receptor subunit TOM40 homolog 1-like [K11518]
- Tom40 (111593987): mitochondrial import receptor subunit TOM40 homolog 1 [K11518]
- Tom20 (111592327): mitochondrial import receptor subunit TOM20 homolog
- 111594047: mitochondrial import receptor subunit TOM20 homolog B-like [K17770]
- 111598850: mitochondrial import receptor subunit TOM20 homolog [K17770]
- tomboy20 (111601340): mitochondrial import receptor subunit TOM20 homolog
- Tom70 (111601138): mitochondrial import receptor subunit TOM70 [K17768]
- park (111594380): E3 ubiquitin-protein ligase parkin isoform X1 [K04556; EC 2.3.2.31]
- 111594993: E3 ubiquitin-protein ligase MARCH5 [K10660; EC 2.3.2.27]
- 111598233: E3 ubiquitin-protein ligase MARCH5 [K10660; EC 2.3.2.27]
- 111601981: E3 ubiquitin-protein ligase MARCH5 [K10660; EC 2.3.2.27]
- Smurf (111597030): E3 ubiquitin-protein ligase Smurf1 [K04678; EC 2.3.2.26]
- Mul1 (111596616): mitochondrial E3 ubiquitin protein ligase 1 [K15688; EC 2.3.2.27]
- HUWE1 (111596724): LOW QUALITY PROTEIN: E3 ubiquitin-protein ligase HUWE1 [K10592; EC 2.3.2.26]
- sinah (111594873): probable E3 ubiquitin-protein ligase sinah isoform X1 [K04506; EC 2.3.2.27]
- sina (111594874): E3 ubiquitin-protein ligase sina [K04506; EC 2.3.2.27]
- ari-1 (111602032): potential E3 ubiquitin-protein ligase ariadne-1 [K11968; EC 2.3.2.31]
- Marf (111602054): transmembrane GTPase Marf isoform X1 [K06030; EC 3.6.5.-]
- Miro (111602687): mitochondrial Rho GTPase isoform X1 [K07870; EC 3.6.5.-]
- RpL40 (111596235): ubiquitin-60S ribosomal protein L40 [K02927]
- RpS27A (111603871): ubiquitin-40S ribosomal protein S27a [K02977]
- 111596862: polyubiquitin-C [K08770]
- IKKepsilon (111594743): serine/threonine-protein kinase TBK1 isoform X1 [K05410; EC 2.7.11.10]
- 111598502: gamma-aminobutyric acid receptor-associated protein [K08341]
- Atg8a (111604041): gamma-aminobutyric acid receptor-associated protein [K08341]
- Atg6 (111604196): beclin-1-like protein [K08334]
- Usp8 (111600280): ubiquitin carboxyl-terminal hydrolase 8 isoform X1 [K11839; EC 3.4.19.12]
- Usp30 (111598113): ubiquitin carboxyl-terminal hydrolase 30 homolog [K11851; EC 3.4.19.12]
- Pgam5-2 (111594312): serine/threonine-protein phosphatase Pgam5, mitochondrial [K15637; EC 3.1.3.16]
- Pgam5 (111604645): serine/threonine-protein phosphatase Pgam5, mitochondrial isoform X1 [K15637; EC 3.1.3.16]
- CkIIalpha (111598570): casein kinase II subunit alpha isoform X1 [K03097; EC 2.7.11.1]
- 111593821: suppressor-of-stellate-like protein isoform X1 [K03115]
- 111595482: suppressor-of-stellate-like protein [K03115]
- CkIIbeta2 (111597040): casein kinase II subunit beta' [K03115]
- CkIIbeta (111605311): casein kinase II subunit beta isoform X1 [K03115]
- Src64B (111599411): tyrosine-protein kinase Src64B isoform X1 [K05704; EC 2.7.10.2]
- 111594403: FUN14 domain-containing protein 1 [K17986]
- 111602325: FUN14 domain-containing protein 1 [K17986]
- BNIP3 (111605697): uncharacterized protein LOC111605697 isoform X1 [K15464]
- 111593898: peptidyl-prolyl cis-trans isomerase FKBP8 [K09574; EC 5.2.1.8]
- 111602552: SAM50-like protein CG7639 [K07277]
- Phb2 (111593291): prohibitin-2 [K17081]
- 111598162: metaxin-2 [K17776]
- 111603446: metaxin-1 homolog [K17776]
- 111604452: metaxin-2 isoform X1 [K17776]
- PEK (111598506): eukaryotic translation initiation factor 2-alpha kinase isoform X1 [K08860; EC 2.7.11.1]
- eIF2alpha (111596814): eukaryotic translation initiation factor 2 subunit 1 [K03237]
- crc (111594286): uncharacterized protein LOC111594286 isoform X1 [K04374]
- bsk (111603998): stress-activated protein kinase JNK [K04440; EC 2.7.11.24]
- 111593729: transcription factor AP-1 [K04448]
- 115483446: transcription factor AP-1-like [K04448]
- Ras85D (111593326): ras-like protein 1 [K07827]
- Ras64B (111596012): ras-like protein 2 isoform X1 [K07830]
- sima (111594630): protein similar isoform X1 [K08268]
- foxo (111599783): forkhead box protein O isoform X1 [K09408]
- Rabex-5 (111595378): rab5 GDP/GTP exchange factor [K20131]
- 111595544: ras-related protein Rab-5B [K07888]
- Mon1 (111605556): vacuolar fusion protein MON1 homolog [K20195]
- Ccz1 (111596851): vacuolar fusion protein CCZ1 homolog [K27045]
- 111602701: ras-related protein Rab-7a [K07897; EC 3.6.5.2]
- 111602702: ras-related protein Rab7-like isoform X1 [K07897; EC 3.6.5.2]
- Tbc1d15-17 (111602456): TBC1 domain family member 15 [K20168]
- Fis1 (111594707): mitochondrial fission 1 protein [K17969]
- Atg9 (111602098): autophagy-related protein 9A [K17907]
- Opa1 (111595634): dynamin-like 120 kDa protein, mitochondrial isoform X1 [K17079; EC 3.6.5.5]
- TER94 (111593933): transitional endoplasmic reticulum ATPase TER94 isoform X1 [K13525]
